One subsystem of Path2Models BMID000000141403, a genome-scale metabolic model of Burkholderia ambifaria (strain MC40-6): 6 reactions and 1 gene.
The model assigns no subsystems; reactions are grouped by the KEGG pathway of their KEGG reaction, so a group may be only a fragment of its pathway. Arrows are two-way because the pipeline did not curate directions.

1. 4,5:9,10-diseco-3-hydroxy-5,9,17-trioxoandrosta-1(10),2-diene-4-oate hydrolase ( (2Z,4Z)-2-hydroxyhexa-2,4-dienoate-forming), EC 3.7.1.17
   H2O + 3-Hydroxy-5,9,17-trioxo-4,5:9,10-disecoandrosta-1(10),2-dien-4-oate ⇌ H(+) + 2-Hydroxy-cis-hex-2,4-dienoate + 9,17-dioxo-1,2,3,4,10,19-hexanorandrostan-5-oate  (intracellular)

2. 3,4-Dihydroxy-9,10-secoandrosta-1,3,5(10)-triene-9,17-dione:oxygen 4,5-oxidoreductase (decyclizing), EC 1.13.11.25
   H(+) + 3-Hydroxy-5,9,17-trioxo-4,5:9,10-disecoandrosta-1(10),2-dien-4-oate ⇌ 3,4-dihydroxy-9,10-secoandrosta-1,3,5(10)-triene-9,17-dione + dioxygen  (intracellular)

3. 3-hydroxy-9,10-secoandrosta-1,3,5(10)-triene-9,17-dione,FMNH2:oxygen oxidoreductase, EC 1.14.14.12
   H(+) + H2O + 3,4-dihydroxy-9,10-secoandrosta-1,3,5(10)-triene-9,17-dione + flavin mononucleotide ⇌ FMNH2 + dioxygen + 3-hydroxy-9,10-secoandrosta-1,3,5(10)-triene-9,17-dione  (intracellular)

4. R09885
   3-hydroxy-9,10-secoandrosta-1,3,5(10)-triene-9,17-dione ⇌ 9alpha-hydroxyandrosta-1,4-diene-3,17-dione  (intracellular)

5. androsta-1,4-diene-3,17-dione,NADH:oxygen oxidoreductase (9alpha-hydroxylating), EC 1.14.13.142
   H2O + 9alpha-hydroxyandrosta-1,4-diene-3,17-dione + NAD(+) ⇌ H(+) + NADH(2-) + androsta-1,4-diene-3,17-dione + dioxygen  (intracellular)
   Genes: MetaCyc_GH38_260_MONOMER

6. androstenedione:acceptor Delta1-oxidoreductase, EC 1.3.99.4
   androstenedione + an oxidized electron acceptor ⇌ AH2 + androsta-1,4-diene-3,17-dione  (intracellular)

Subsystem: Steroid degradation